Organism: Manihot esculenta
Source: PlantRegMap
Method: promoter scan with the factor's binding motif, no further support

Genes with the motif in their promoter (107):
Manes.01G021200, Manes.01G091100, Manes.01G111800, Manes.01G144200, Manes.01G160500, Manes.01G193400, Manes.01G210400, Manes.01G242000, Manes.02G001500, Manes.02G006200, Manes.02G029000, Manes.02G034500, Manes.02G054200, Manes.02G069000, Manes.02G077900, Manes.02G092500, Manes.02G095500, Manes.02G125000, Manes.02G160600, Manes.02G188500, Manes.03G040200, Manes.03G044900, Manes.03G050400, Manes.03G130200, Manes.03G157800,
Manes.03G202700, Manes.04G124900, Manes.04G148600, Manes.04G164000, Manes.05G059900, Manes.05G069600, Manes.05G164800, Manes.05G165400, Manes.05G178900, Manes.05G193800, Manes.05G198600, Manes.06G017800, Manes.06G026200, Manes.06G085800, Manes.06G118400, Manes.07G006700, Manes.07G021400, Manes.07G097100, Manes.07G112600, Manes.07G115600, Manes.08G063000, Manes.08G112300, Manes.08G117800, Manes.08G137000, Manes.08G153700,
Manes.08G163800, Manes.09G054000, Manes.09G169900, Manes.09G183400, Manes.10G000500, Manes.10G061500, Manes.10G061600, Manes.10G088400, Manes.10G118700, Manes.11G004400, Manes.11G005000, Manes.11G008100, Manes.11G140800, Manes.12G009300, Manes.12G046200, Manes.12G047800, Manes.12G072400, Manes.12G110900, Manes.12G128100, Manes.12G145100, Manes.12G147900, Manes.13G023400, Manes.13G026800, Manes.13G044800, Manes.13G056400,
Manes.13G066100, Manes.13G091300, Manes.14G014100, Manes.14G054700, Manes.14G060900, Manes.15G056300, Manes.15G074400, Manes.15G105000, Manes.15G107600, Manes.15G124800, Manes.15G140900, Manes.15G143900, Manes.15G151400, Manes.16G006500, Manes.16G022200, Manes.16G110000, Manes.16G113200, Manes.16G120700, Manes.16G126700, Manes.16G128700, Manes.17G016900, Manes.17G086400, Manes.17G121700, Manes.18G072400, Manes.18G078700,
Manes.18G083900, Manes.18G129700, Manes.18G145300, Manes.S063800, Manes.S066400, Manes.S070100, Manes.S076500

Regulon: Manes.01G117100 targets
